# Photosynthesis > photophosphorylation > photosystem II > PS-II complex > component PsbR

Organism: Lotus japonicus
Source: MapMan bin assignment (PLAZA 5.0)

Genes assigned to this bin (1):
- Lj3g0019499

Identifier: 1.1.1.2.8
Parent bin: Photosynthesis > photophosphorylation > photosystem II > PS-II complex
